AGORA2 Coprococcus sp HPP0074: Pentose and glucuronate interconversions
Organism: Coprococcus sp HPP0074
9 reactions and 11 genes.

- D-glucuronate <=> D-Fructuronate in the cytosol. glucuronate isomerase (D-glucuronate) (EC 5.3.1.12), encoded by HMPREF1215_RS03045 or HMPREF1215_RS09770.
- D-Mannonate + Nicotinamide adenine dinucleotide <=> D-Fructuronate + proton + Nicotinamide adenine dinucleotide - reduced in the cytosol. Mannonate oxidoreductase (EC 1.1.1.57), encoded by HMPREF1215_RS09795 or HMPREF1215_RS03040.
- D-Galacturonate <=> D-Tagaturonate in the cytosol. glucuronate isomerase (D-galacturonate) (EC 5.3.1.12), encoded by HMPREF1215_RS09770 or HMPREF1215_RS03045.
- D-Altronate + Nicotinamide adenine dinucleotide <=> proton + Nicotinamide adenine dinucleotide - reduced + D-Tagaturonate in the cytosol. tagaturonate reductase (EC 1.1.1.58), encoded by HMPREF1215_RS09800.
- D-Mannonate => 2-Dehydro-3-deoxy-D-gluconate + Water in the cytosol. D-mannonate hydrolyase (EC 4.2.1.8), encoded by HMPREF1215_RS09790 or HMPREF1215_RS03035.
- 2-Dehydro-3-deoxy-D-gluconate + ATP => 2-Dehydro-3-deoxy-D-gluconate 6-phosphate + ADP + proton in the cytosol. 2-dehydro-3-deoxygluconokinase (EC 2.7.1.178, 2.7.1.45), encoded by HMPREF1215_RS08235 or HMPREF1215_RS08230.
- ATP + L-xylulose <=> ADP + proton + L-Xylulose 1-phosphate in the cytosol. Rhamnulokinase (EC 2.7.1.5), encoded by HMPREF1215_RS04300.
- 3-dehydro-L-gulonate + Nicotinamide adenine dinucleotide phosphate <=> (4R,5S)-4,5,6-trihydroxy-2,3-dioxohexanoate + proton + Nicotinamide adenine dinucleotide phosphate - reduced in the cytosol. 3-Dehydro-L-gulonate:NAD+ 2-oxidoreductase (EC 1.1.1.130), encoded by HMPREF1215_RS11795.
- (4R,5S)-4,5,6-trihydroxy-2,3-dioxohexanoate + proton + Nicotinamide adenine dinucleotide - reduced => 3-dehydro-L-gulonate + Nicotinamide adenine dinucleotide in the cytosol. 2,3 dioxo-L-gulonate reductase (EC 1.1.1.-), encoded by HMPREF1215_RS11795.